Amino acid metabolism > pyruvate group amino acid biosynthesis > pyruvate-derived amino acids > leucine > isopropylmalate isomerase heterodimer > large subunit
Zea mays, MapMan bin assignment (MapMan store resource 537)

Identifier: 4.3.2.5.2.1
Parent bin: Amino acid metabolism > pyruvate group amino acid biosynthesis > pyruvate-derived amino acids > leucine > isopropylmalate isomerase heterodimer

Genes assigned to this bin (2):
- LOC100193712 (uncharacterized LOC100193712)
- LOC100284902 (3-isopropylmalate dehydratase large subunit 2)
